7,8-dihydroneopterin triphosphate biosynthesis in Nocardioides scoriae

Class: Cofactor biosynthesis. Proteins placed by automatic annotation (unreviewed entries).

Sub-pathway: 7,8-dihydroneopterin triphosphate from GTP
Step 1 of 1: GTP cyclohydrolase I (EC 3.5.4.16). Genes: folE (SAMN04488570_2386, A0A1H1U162)
  GTP + H2O = 7,8-dihydroneopterin 3'-triphosphate + formate + H(+) [RHEA:17473]
